# Herbaspirillum frisingense IAC152

Carbohydrate-active enzymes of this genome, by CAZy family (locus or protein name [GenBank protein]).
Taxonomy ID: 92645
Lineage: cellular organisms; Bacteria; Pseudomonadati; Pseudomonadota; Betaproteobacteria; Burkholderiales; Oxalobacteraceae; Herbaspirillum
Glycoside Hydrolases (GH) in 21 proteins; GlycosylTransferases (GT) in 29 proteins; Carbohydrate Esterases (CE) in 3 proteins; Carbohydrate-Binding Modules (CBM) in 5 proteins

GH3 (1): G5S34_10695 (NagZ) [QNB07198.1]
GH8 (1): G5S34_06605 (BcsZ) [QNB06465.1]
GH13 (2): G5S34_13390 (TreZ) [QNB07662.1]; G5S34_13380 (TreY) [QNB07660.1]
GH15 (1): G5S34_00980 [QNB05492.1]
GH23 (2): G5S34_22865 [QNB09317.1]; G5S34_10090 [QNB07086.1]
GH23+CBM50 (1): G5S34_18780 [QNB08596.1]
GH33 (1): G5S34_24075 [QNB09539.1]
GH42 (1): G5S34_01225 [QNB05533.1]
GH73 (1): G5S34_11200 (FlgJ) [QNB07276.1]
GH77 (1): G5S34_13385 (MalQ) [QNB07661.1]
GH102 (1): G5S34_21210 [QNB09018.1]
GH104 (1): G5S34_17225 [QNB08322.1]
GH186 (2): G5S34_25085 [QNB10101.1]; G5S34_21430 [QNB09055.1]
GHnc (3): G5S34_16270 [QNB08165.1]; G5S34_13905 (MltG) [QNB07749.1]; G5S34_24455 [QNB09606.1]
GT2 (4): G5S34_18940 (MdoH) [QNB10024.1]; G5S34_11410 [QNB07312.1]; G5S34_06595 (BcsA) [QNB06463.1]; G5S34_02340 [QNB05736.1]
GT4 (4): G5S34_14815 [QNB09965.1]; G5S34_10955 [QNB07236.1]; G5S34_02335 [QNB05735.1]; G5S34_06400 [QNB06429.1]
GT5 (1): G5S34_13405 (GlgA) [QNB07664.1]
GT8 (2): G5S34_19325 [QNB10031.1]; G5S34_17180 (fragment) [QNB08315.1]
GT9 (1): G5S34_02370 (WaaC) [QNB05740.1]
GT19 (1): G5S34_11930 (LpxB) [QNB07410.1]
GT20 (1): G5S34_00985 (OtsA) [QNB05493.1]
GT26 (1): G5S34_10980 [QNB09906.1]
GT28 (1): G5S34_01555 (MurG) [QNB05592.1]
GT30 (1): G5S34_02380 [QNB05742.1]
GT41 (1): G5S34_13495 [QNB07680.1]
GT51 (4): G5S34_01910 (MtgA) [QNB05656.1]; G5S34_07230 [QNB06581.1]; G5S34_15715 (PbpC) [QNB08062.1]; G5S34_22395 [QNB09228.1]
GT83 (1): G5S34_11425 [QNB07315.1]
GT104 (1): G5S34_16400 (EarP) [QNB08186.1]
GT119 (2): G5S34_24450 (RodA) [QNB09605.1]; G5S34_01550 (FtsW) [QNB05591.1]
GT121 (1): G5S34_19310 [QNB08686.1]
GT133 (1): G5S34_02310 [QNB05730.1]
GTnc (1): G5S34_07565 [QNB06638.1]
CE4 (1): G5S34_22735 (PuuE) [QNB09291.1]
CE9 (1): G5S34_23880 (NagA) [QNB09505.1]
CE11 (1): G5S34_01590 [QNB05599.1]
CBM48+GH13 (2): G5S34_13395 (GlgX) [QNB07663.1]; G5S34_13400 (GlgB) [QNB09941.1]
CBM50 (2): G5S34_20755 [QNB08944.1]; G5S34_15830 [QNB08083.1]